Organism: Darwinula stevensoni. Proteins placed by automatic annotation (unreviewed entries).

Member: retinol O-fatty-acyltransferase (EC 2.3.1.76); diacylglycerol O-acyltransferase (EC 2.3.1.20). Genes: DSTB1V02_LOCUS2346 (A0A7R8X881)
  1,2-di-(9Z-octadecenoyl)-glycerol + (9Z)-octadecenoate + H(+) = 1,2,3-tri-(9Z-octadecenoyl)-glycerol + H2O [RHEA:38379]
  1,2-di-(9Z-octadecenoyl)-sn-glycerol + hexadecanoyl-CoA = 1,2-di-(9Z)-octadecenoyl-3-hexadecanoyl-sn-glycerol + CoA [RHEA:38163]
  13-cis-retinol + hexadecanoyl-CoA = 13-cis-retinyl hexadecanoate + CoA [RHEA:55296]
  hexadecan-1-ol + hexadecanoyl-CoA = hexadecyl hexadecanoate + CoA [RHEA:38167]
  hexadecane-1,2-diol + hexadecanoyl-CoA = 2-hydroxyhexadecyl hexadecanoate + CoA [RHEA:38171]
  hexadecane-1,2-diol + 2 hexadecanoyl-CoA = 1,2-O,O-dihexadecanoyl-1,2-hexadecanediol + 2 CoA [RHEA:38211]
  1,2-di-(9Z-octadecenoyl)-sn-glycerol + (9Z)-octadecenoyl-CoA = 1,2,3-tri-(9Z-octadecenoyl)-glycerol + CoA [RHEA:38219]
  1-octadecanoyl-2-(5Z,8Z,11Z,14Z-eicosatetraenoyl)-sn-glycerol + (9Z)-octadecenoyl-CoA = 1-octadecanoyl-2-(5Z,8Z,11Z,14Z)-eicosatetraenoyl-3-(9Z)-octadecenoyl-sn-glycerol + CoA [RHEA:38307]
  2-(9Z-octadecenoyl)-glycerol + hexadecanoyl-CoA = 1-hexadecanoyl-2-(9Z-octadecenoyl)-sn-glycerol + CoA [RHEA:38071]
  1-O-(9Z-octadecyl)-3-(9Z-octadecenoyl)-glycerol + (9Z)-octadecenoyl-CoA = 1-O-(9Z-octadecenyl)-2,3-di-(9Z-octadecenoyl)glycerol + CoA [RHEA:55344]
  1-O-(9Z-octadecenyl)-glycerol + (9Z)-octadecenoyl-CoA = 1-O-(9Z-octadecyl)-3-(9Z-octadecenoyl)-glycerol + CoA [RHEA:55340]
  all-trans-retinol + hexadecanoyl-CoA = all-trans-retinyl hexadecanoate + CoA [RHEA:38175]
  1,3-di-(9Z-octadecenoyl)-glycerol + (9Z)-octadecenoyl-CoA = 1,2,3-tri-(9Z-octadecenoyl)-glycerol + CoA [RHEA:38435]
  2-(9Z-octadecenoyl)-glycerol + (9Z)-octadecenoyl-CoA = 1,2-di-(9Z-octadecenoyl)-sn-glycerol + CoA [RHEA:37911]
  1-(9Z-octadecenoyl)-glycerol + (9Z)-octadecenoyl-CoA = 1,2-di-(9Z-octadecenoyl)-glycerol + CoA [RHEA:37915]
  all-trans-retinol + an acyl-CoA = an all-trans-retinyl ester + CoA [RHEA:11488]
  2,3-di-(9Z)-octadecenoyl-sn-glycerol + (9Z)-octadecenoyl-CoA = 1,2,3-tri-(9Z-octadecenoyl)-glycerol + CoA [RHEA:38439]
  an acyl-CoA + a 1,2-diacyl-sn-glycerol = a triacyl-sn-glycerol + CoA [RHEA:10868]

Pathway: glycerolipid metabolism (lipid metabolism) in Darwinula stevensoni.
